L-leucine biosynthesis in Chryseobacterium soli

Class: Amino-acid biosynthesis. Proteins placed by automatic annotation (unreviewed entries).

Sub-pathway: L-leucine from 3-methyl-2-oxobutanoate
Step 2 of 4: 3-isopropylmalate dehydratase (EC 4.2.1.33). Genes: leuC (IW15_10685, A0A086A5S6), leuD (IW15_10690, A0A086A5S7)
  (2R,3S)-3-isopropylmalate = (2S)-2-isopropylmalate [RHEA:32287]
Step 3 of 4: 3-isopropylmalate dehydrogenase (EC 1.1.1.85). Genes: leuB (IW15_10695, A0A086A5S8)
  (2R,3S)-3-isopropylmalate + NAD(+) = 4-methyl-2-oxopentanoate + CO2 + NADH [RHEA:32271]
Step 4 of 4: branched-chain-amino-acid transaminase (EC 2.6.1.42). Genes: ilvE (IW15_10250, A0A086A8W5)
  L-leucine + 2-oxoglutarate = 4-methyl-2-oxopentanoate + L-glutamate [RHEA:18321]
  L-isoleucine + 2-oxoglutarate = (S)-3-methyl-2-oxopentanoate + L-glutamate [RHEA:24801]
  L-valine + 2-oxoglutarate = 3-methyl-2-oxobutanoate + L-glutamate [RHEA:24813]
Step 4 of 4: branched-chain-amino-acid transaminase (EC 2.6.1.42). Genes: IW15_16945 (A0A086A408)
  L-isoleucine + 2-oxoglutarate = (S)-3-methyl-2-oxopentanoate + L-glutamate [RHEA:24801]
  L-leucine + 2-oxoglutarate = 4-methyl-2-oxopentanoate + L-glutamate [RHEA:18321]
  L-valine + 2-oxoglutarate = 3-methyl-2-oxobutanoate + L-glutamate [RHEA:24813]
